One subsystem of EMBL GEMs Neorhizobium galegae bv orientalis str HAMBI 540, a genome-scale metabolic model of Neorhizobium galegae bv orientalis str HAMBI 540: 13 reactions and 10 genes.
The model file names no subsystems; reactions are grouped by the subsystem or pathway that their identifiers have in BiGG, VMH, KEGG or MetaCyc, so a group may be only a fragment of its pathway.

1. Tetrahydrodipicolinate acetyltransferase, EC 2.3.1.-, 2.3.1.89
   Acetyl-CoA + H2O + 2,3,4,5-Tetrahydrodipicolinate → CoA + N Acetyl L 2 amino 6 oxopimelate  (cytosol)
   Genes: WP_038592218.1

2. Acetyl L L diaminopimelate aminotransferase
   L-Glutamate + N Acetyl L 2 amino 6 oxopimelate → 2-Oxoglutarate + N6 Acetyl LL 2 6 diaminopimelate  (cytosol)
   Genes: WP_038590274.1

3. N6 acetyl LL 2 6 diaminoheptanedioate amidohydrolase
   H2O + N6 Acetyl LL 2 6 diaminopimelate ⇌ LL-2,6-Diaminoheptanedioate + Acetate  (cytosol)

4. Arginase, EC 3.5.3.1
   L-Arginine + H2O → Urea + L Ornithine  (cytosol)
   Genes: WP_041365060.1

5. Ornithine carbamoyltransferase, EC 2.1.3.3
   Carbamoyl phosphate + L Ornithine ⇌ L-Citrulline + H+ + Phosphate  (cytosol)
   Genes: WP_038539447.1

6. Dihydroxy acid dehydratase  2 3 dihydroxy 3 methylpentanoate
   (R)-2,3-Dihydroxy-3-methylpentanoate → H2O + R 2 Oxo 3 methylpentanoate  (cytosol)
   Genes: WP_038588052.1

7. Isoleucine dehydrogenase, EC 1.4.1.20, 1.4.1.9
   H2O + L-Isoleucine + NAD+ ⇌ H+ + NADH + Ammonium + R 2 Oxo 3 methylpentanoate  (cytosol)

8. Formimidoylglutamase, EC 3.5.3.8
   H2O + N-Formimidoyl-L-glutamate → L-Glutamate + Formamide  (cytosol)

9. Histidinol phosphate transaminase, EC 2.6.1.9
   L-Glutamate + 3-(Imidazol-4-yl)-2-oxopropyl phosphate → 2-Oxoglutarate + H+ + L-Histidinol phosphate  (cytosol)
   Genes: WP_038590666.1 or WP_038591684.1

10. Gamma glutamyltransferase, EC 3.4.19, 3.4.19.13
   Reduced glutathione + H2O ⇌ Cys-Gly + L-Glutamate  (extracellular space)
   Genes: WP_038586252.1

11. Imidazoleglycerol phosphate dehydratase, EC 4.2.1.19
   D-erythro-1-(Imidazol-4-yl)glycerol 3-phosphate + H+ → H2O + 3-(Imidazol-4-yl)-2-oxopropyl phosphate  (cytosol)
   Genes: WP_038594342.1

12. Phosphoribosyl AMP cyclohydrolase, EC 3.5.4.19
   H+ + H2O + 1-(5-Phosphoribosyl)-AMP → 1-(5-Phosphoribosyl)-5-[(5-phosphoribosylamino)methylideneamino]imidazole-4-carboxamide  (cytosol)
   Genes: WP_038591676.1

13. 5 deoxyribos 5 ylhomocysteinase, EC 4.4.1.21
   H2O + S-Ribosyl-L-homocysteine → L-Homocysteine + D-Ribose  (cytosol)

Subsystem: Amino acids and related molecules